# AALP_AA2G033500 targets

Organism: Arabis alpina
Source: PlantRegMap
Method: promoter scan with the factor's binding motif, no further support

Genes with the motif in their promoter (192):
AALP_AA1G006400 AALP_AA1G059800 AALP_AA1G068100 AALP_AA1G116500 AALP_AA1G123400 AALP_AA1G138900 AALP_AA1G140900 AALP_AA1G164900 AALP_AA1G175600 AALP_AA1G189800 AALP_AA1G193600 AALP_AA1G199200 AALP_AA1G199900 AALP_AA1G202800 AALP_AA1G242300 AALP_AA1G256400 AALP_AA1G256900 AALP_AA1G300200 AALP_AA1G304000 AALP_AA1G307500 AALP_AA1G316500 AALP_AA1G323900 AALP_AA1G333400 AALP_AA2G056000 AALP_AA2G090600
AALP_AA2G104300 AALP_AA2G108800 AALP_AA2G132400 AALP_AA2G168600 AALP_AA2G173700 AALP_AA2G209300 AALP_AA2G226900 AALP_AA2G243200 AALP_AA2G244100 AALP_AA3G031500 AALP_AA3G039200 AALP_AA3G061600 AALP_AA3G077300 AALP_AA3G097000 AALP_AA3G102200 AALP_AA3G107300 AALP_AA3G108700 AALP_AA3G112100 AALP_AA3G120500 AALP_AA3G120600 AALP_AA3G128100 AALP_AA3G176400 AALP_AA3G195700 AALP_AA3G233100 AALP_AA3G233200
AALP_AA3G236300 AALP_AA3G251300 AALP_AA3G256500 AALP_AA3G276200 AALP_AA3G277800 AALP_AA3G332800 AALP_AA3G345800 AALP_AA3G359700 AALP_AA3G366700 AALP_AA4G004300 AALP_AA4G007000 AALP_AA4G009600 AALP_AA4G039000 AALP_AA4G039500 AALP_AA4G044900 AALP_AA4G064400 AALP_AA4G083300 AALP_AA4G092000 AALP_AA4G106700 AALP_AA4G123000 AALP_AA4G156300 AALP_AA4G213800 AALP_AA4G218300 AALP_AA4G224500 AALP_AA4G228400
AALP_AA4G233900 AALP_AA4G239700 AALP_AA4G245900 AALP_AA4G262700 AALP_AA4G266900 AALP_AA4G267000 AALP_AA5G012800 AALP_AA5G058800 AALP_AA5G083600 AALP_AA5G089800 AALP_AA5G102900 AALP_AA5G118400 AALP_AA5G137100 AALP_AA5G148600 AALP_AA5G194200 AALP_AA5G198800 AALP_AA5G198900 AALP_AA5G203400 AALP_AA5G221700 AALP_AA5G240200 AALP_AA5G252100 AALP_AA5G252200 AALP_AA5G284000 AALP_AA6G005500 AALP_AA6G012100
AALP_AA6G012200 AALP_AA6G016200 AALP_AA6G040800 AALP_AA6G052000 AALP_AA6G062200 AALP_AA6G063700 AALP_AA6G066700 AALP_AA6G089300 AALP_AA6G101000 AALP_AA6G112700 AALP_AA6G138900 AALP_AA6G140500 AALP_AA6G141200 AALP_AA6G162000 AALP_AA6G210600 AALP_AA6G221300 AALP_AA6G233400 AALP_AA6G255600 AALP_AA6G281300 AALP_AA6G281700 AALP_AA6G317900 AALP_AA6G334200 AALP_AA6G344600 AALP_AA6G346700 AALP_AA7G009600
AALP_AA7G018500 AALP_AA7G044000 AALP_AA7G048100 AALP_AA7G098500 AALP_AA7G099500 AALP_AA7G101700 AALP_AA7G119600 AALP_AA7G129100 AALP_AA7G130500 AALP_AA7G142500 AALP_AA7G161800 AALP_AA7G171300 AALP_AA7G202700 AALP_AA7G221000 AALP_AA7G245100 AALP_AA7G252500 AALP_AA7G270300 AALP_AA8G011300 AALP_AA8G013800 AALP_AA8G022500 AALP_AA8G025400 AALP_AA8G076300 AALP_AA8G079600 AALP_AA8G104500 AALP_AA8G120000
AALP_AA8G127200 AALP_AA8G127700 AALP_AA8G129900 AALP_AA8G132700 AALP_AA8G215400 AALP_AA8G244900 AALP_AA8G311500 AALP_AA8G312200 AALP_AA8G374300 AALP_AA8G375100 AALP_AA8G375200 AALP_AA8G385200 AALP_AA8G388100 AALP_AA8G416900 AALP_AA8G475100 AALP_AAs38924U000200 AALP_AAs39064U000100 AALP_AAs40498U000200 AALP_AAs42226U000400 AALP_AAs42393U000500 AALP_AAs43032U000400 AALP_AAs45459U000100 AALP_AAs46545U000100 AALP_AAs48002U000300 AALP_AAs48628U000100
AALP_AAs50029U000400 AALP_AAs59055U000200 AALP_AAs59333U000100 AALP_AAs59823U000200 AALP_AAs60715U000900 AALP_AAs61463U000100 AALP_AAs62140U000400 AALP_AAs64157U000200 AALP_AAs66306U000100 AALP_AAs66639U000200 AALP_AAs68488U000100 AALP_AAs69469U000100 AALP_AAs69602U000100 AALP_AAs71260U000400 AALP_AAs71396U000200 EIF6 PURA
